One subsystem of Gut microbiome atlas model msp_1613, a genome-scale metabolic model of unclassified Selenomonadaceae (metagenomic species pangenome msp_1613): 16 reactions.
The model file names no subsystems; reactions are grouped by the subsystem or pathway that their identifiers have in BiGG, VMH, KEGG or MetaCyc, so a group may be only a fragment of its pathway.

reaction | equation | compartment | EC | gene rule | PMID
(R)-Mevalonate:NAD+ oxidoreductase (CoA-acetylating) | 2 NAD + CoA + Mevalonic acid <-> 2 NADH + 2 H+ + HMG-CoA | cytosol | 1.1.1.88 | - | -
ATP:(R)-5-phosphomevalonate phosphotransferase | ATP + 5-phosphomevalonate <-> ADP + 5-diphosphomevalonate | cytosol | 2.7.4.2 | - | -
ATP:(R)-5-diphosphomevalonate carboxy-lyase (dehydrating) | ATP + 5-diphosphomevalonate -> ADP + Phosphate + CO2 + Isopentenyldiphosphate | cytosol | 4.1.1.33 | - | -
Isopentenyl-diphosphate delta3-delta2-isomerase | Isopentenyldiphosphate <-> DMAPP | cytosol | 5.3.3.2 | - | -
Dimethylallyl-diphosphate:isopentenyl-diphosphate | Isopentenyldiphosphate + DMAPP -> PPi + Geranyldiphosphate | cytosol | 2.5.1.1, 2.5.1.10, 2.5.1.29 | - | -
Geranyl-diphosphate:isopentenyl-diphosphate geranyltrans-transferase | Isopentenyldiphosphate + Geranyldiphosphate -> PPi + Farnesyldiphosphate | cytosol | 2.5.1.1, 2.5.1.10, 2.5.1.29 | - | -
trans,trans-Farnesyl-diphosphate:isopentenyl-diphosphate | Isopentenyldiphosphate + Farnesyldiphosphate -> PPi + Geranylgeranyl diphosphate | cytosol | 2.5.1.29 | - | -
decaprenyl synthase | 7 Isopentenyldiphosphate + Farnesyldiphosphate -> 7 PPi + all trans Decaprenyl diphosphate | cytosol | 2.5.1.91 | - | -
di-trans,poly-cis-Decaprenyl-diphosphate:isopentenyl-diphosphate | 7 Isopentenyldiphosphate + trans,trans,cis-Geranylgeranyl diphosphate -> 7 PPi + Bactoprenyl diphosphate | cytosol | 2.5.1.31 | - | -
CTP: 2-C-Methyl-D-erythritol 4-phosphate cytidylyltransferase | CTP + 2-C-methyl-D-erythritol4-phosphate <-> PPi + 4--cytidine5-diphospho-2-C-methyl-D-erythritol | cytosol | 2.7.7.60 | - | -
ATP: 4-(Cytidine 5'-diphospho)-2-C-methyl-D-erythritol | ATP + 4--cytidine5-diphospho-2-C-methyl-D-erythritol <-> ADP + 2-phospho-4--cytidine5-diphospho-2-C-methyl-D-erythritol | cytosol | 2.7.1.148 | - | -
2-Phospho-4-(cytidine 5'-diphospho)-2-C-methyl-D-erythritol | CMP + 2-C-methyl-D-erythritol2-4-cyclodiphosphate -> 2-phospho-4--cytidine5-diphospho-2-C-methyl-D-erythritol | cytosol | 4.6.1.12 | - | -
1-Deoxy-D-xylulose-5-phosphate isomeroreductase | NADP + 2-C-methyl-D-erythritol4-phosphate <-> NADPH + H+ + 1-deoxy-D-xylulose5-phosphate | cytosol | 1.1.1.267 | - | -
(E)-4-hydroxy-3-methylbut-2-en-1-yl-diphosphate:oxidized ferredoxinoxidoreductase (hydrating) | 2-C-methyl-D-erythritol2-4-cyclodiphosphate + 2 Reducedferredoxin <-> H2O + 1-Hydroxy-2-methyl-2-butenyl 4-diphosphate + 2 Oxidizedferredoxin | cytosol | 1.17.7.1 | - | -
isopentenyl-diphosphate:NAD(P)+ oxidoreductase | NADPH + H+ + 1-Hydroxy-2-methyl-2-butenyl 4-diphosphate -> H2O + NADP + Isopentenyldiphosphate | cytosol | 1.17.1.2 | - | -
1-hydroxy-2-methyl-2-(E)-butenyl 4-diphosphate reductase (dmpp) | NADH + H+ + 1-Hydroxy-2-methyl-2-butenyl 4-diphosphate -> H2O + NAD + DMAPP | cytosol | 1.17.1.2 | - | -

Subsystem: Terpenoid backbone biosynthesis